A KEGG organism pathway
Organism: Rhodoferax lithotrophicus (Prokaryotes > Bacteria > Betaproteobacteria > Rhodoferax)
Derived from the reference map by orthology, which does not show that the pathway is active here.
Only part of this genome's gene assignments is listed here.

Reactions:
  Benzoate => Benzoyl-CoA. ATP + Benzoate + CoA <=> AMP + Diphosphate + Benzoyl-CoA (R01422, EC 6.2.1.25). Catalysed by benzoate-CoA ligase: MIZ03_2348.
  2-Hydroxy-2-hydropyrone-4,6-dicarboxylate + NAD+ <=> 2-Pyrone-4,6-dicarboxylate + NADH + H+ (R04278, EC 1.1.1.312). Catalysed by 2-hydroxy-4-carboxymuconate semialdehyde hemiacetal dehydrogenase: MIZ03_2384.
  2-Hydroxy-2-hydropyrone-4,6-dicarboxylate + NADP+ <=> 2-Pyrone-4,6-dicarboxylate + NADPH + H+ (R04279, EC 1.1.1.312). Catalysed by 2-hydroxy-4-carboxymuconate semialdehyde hemiacetal dehydrogenase: MIZ03_2384.

Name of this pathway: Aminobenzoate degradation - Rhodoferax lithotrophicus
KEGG pathway rlh00627
Class: Metabolism > Xenobiotics biodegradation and metabolism
